Organism: Eragrostis curvula
Source: MapMan bin assignment (PLAZA 5.0)

Preinitiation (28):
EJB05_04358, EJB05_04402, EJB05_07779, EJB05_09218, EJB05_11072, EJB05_14950, EJB05_14961, EJB05_15853, EJB05_17397, EJB05_18384, EJB05_19627, EJB05_19875, EJB05_19886, EJB05_20430, EJB05_22633, EJB05_22641, EJB05_23959, EJB05_31305, EJB05_31306, EJB05_32899, EJB05_33476, EJB05_34951, EJB05_41501, EJB05_45904, EJB05_51299,
EJB05_55782, EJB05_56830, MCM7

Initiation (16):
EJB05_06940, EJB05_08701, EJB05_08718, EJB05_10414, EJB05_19030, EJB05_30381, EJB05_33955, EJB05_33984, EJB05_33997, EJB05_35799, EJB05_35890, EJB05_35951, EJB05_43713, EJB05_45664, EJB05_55395, EJB05_58109

Elongation (39):
EJB05_42317, EJB05_28751, EJB05_57563, EJB05_02599, EJB05_20676, EJB05_05135, EJB05_03268, EJB05_53512, EJB05_53371, EJB05_28745, EJB05_47845, EJB05_34392, EJB05_32115, EJB05_45789, EJB05_08062, EJB05_20300, EJB05_19319, EJB05_43580, EJB05_20642, EJB05_09371, EJB05_34390, EJB05_04117, EJB05_52566, EJB05_35087, EJB05_07554,
EJB05_45611, EJB05_52215, EJB05_48757, EJB05_05604, EJB05_42061, EJB05_08160, EJB05_03267, EJB05_57930, EJB05_27377, EJB05_32497, EJB05_44156, EJB05_34402, EJB05_44118, EJB05_20289

Maturation (11):
EJB05_03312, EJB05_03735, EJB05_21861, EJB05_21880, EJB05_24496, EJB05_29446, EJB05_29447, EJB05_36632, EJB05_39131, EJB05_39528, EJB05_50044

Telomere (23):
EJB05_03046 EJB05_07186 EJB05_14955 EJB05_15515 EJB05_15791 EJB05_20137 EJB05_20295 EJB05_22159 EJB05_22170 EJB05_22175 EJB05_22176 EJB05_22177 EJB05_22178 EJB05_22195 EJB05_37557 EJB05_42848 EJB05_42851 EJB05_42853 EJB05_43271 EJB05_45957 EJB05_55107 EJB05_57216 EJB05_57678

Endoreduplication (2):
EJB05_07070, TOP6B

MapMan bin: Cell cycle organisation > DNA replication
Identifier: 13.2
Parent bin: Cell cycle organisation
Child terms with annotated genes: Cell cycle organisation > DNA replication > preinitiation (28); Cell cycle organisation > DNA replication > initiation (16); Cell cycle organisation > DNA replication > elongation (39); Cell cycle organisation > DNA replication > maturation (11); Cell cycle organisation > DNA replication > telomere replication (23); Cell cycle organisation > DNA replication > endoreduplication (2)
